Organism: Paradevosia shaoguanensis J5-3, genome GCF_016801025.1 (Alphaproteobacteria); 5 of 5 orthologous groups of one pathway present.

- GcvP1, Glycine cleavage system protein P (pyridoxal-binding), N-terminal domain (COG0403; EC 1.4.4.2): JNE37_RS02235 (WP_203065175.1, 447 aa)
- GcvP2, Glycine cleavage system protein P (pyridoxal-binding), C-terminal domain (COG1003; EC 1.4.4.2): JNE37_RS02230 (WP_203065174.1, 516 aa)
- GcvT, Glycine cleavage system protein T (aminomethyltransferase) (COG0404; EC 2.1.2.10): JNE37_RS02245 (WP_203065177.1, 388 aa)
- GcvH, Glycine cleavage system protein H (lipoate-binding) (COG0509): JNE37_RS02240 (WP_203065176.1, 121 aa)
- Lpd, Dihydrolipoyl dehydrogenase (COG1249; EC 1.8.1.4): JNE37_RS01360 (WP_203065075.1, 458 aa), JNE37_RS04710 (WP_203065474.1, 477 aa), JNE37_RS09060 (WP_203066017.1, 469 aa), JNE37_RS17700 (WP_203064046.1, 460 aa), JNE37_RS19240 (WP_203064374.1, 479 aa)

Pathway or system: Glycine cleavage.
